Fatty acid beta-oxidation in Calonectris borealis

Class: Lipid metabolism. Proteins placed by automatic annotation (unreviewed entries).

Member: carnitine O-palmitoyltransferase (EC 2.3.1.21). Genes: Cpt1a (CALBOR_R14170, A0A7L3XAM5)
  (R)-carnitine + hexadecanoyl-CoA = O-hexadecanoyl-(R)-carnitine + CoA [RHEA:12661]
Member: carnitine O-palmitoyltransferase (EC 2.3.1.21); carnitine O-octanoyltransferase (EC 2.3.1.137). Genes: Cpt2 (CALBOR_R11614, A0A7L3X9F2)
  (R)-carnitine + hexadecanoyl-CoA = O-hexadecanoyl-(R)-carnitine + CoA [RHEA:12661]
  octanoyl-CoA + (R)-carnitine = O-octanoyl-(R)-carnitine + CoA [RHEA:17177]
  4,8-dimethylnonanoyl-CoA + (R)-carnitine = O-4,8-dimethylnonanoyl-(R)-carnitine + CoA [RHEA:44860]
  tetradecanoyl-CoA + (R)-carnitine = O-tetradecanoyl-(R)-carnitine + CoA [RHEA:44832]
  (9Z)-tetradecenoyl-CoA + (R)-carnitine = O-(9Z)-tetradecenoyl-(R)-carnitine + CoA [RHEA:44848]
  dodecanoyl-CoA + (R)-carnitine = O-dodecanoyl-R-carnitine + CoA [RHEA:40279]
  eicosanoyl-CoA + (R)-carnitine = O-eicosanoyl-(R)-carnitine + CoA [RHEA:44844]
  (5Z)-tetradecenoyl-CoA + (R)-carnitine = O-(5Z)-tetradecenoyl-(R)-carnitine + CoA [RHEA:44852]
  decanoyl-CoA + (R)-carnitine = O-decanoyl-(R)-carnitine + CoA [RHEA:44828]
  (R)-carnitine + octadecanoyl-CoA = O-octadecanoyl-(R)-carnitine + CoA [RHEA:44840]
  (R)-carnitine + (9Z)-octadecenoyl-CoA = O-(9Z)-octadecenoyl-(R)-carnitine + CoA [RHEA:44856]
Member: carnitine O-octanoyltransferase (EC 2.3.1.137). Genes: Crot (CALBOR_R09946, A0A7L3XBW3)
  octanoyl-CoA + (R)-carnitine = O-octanoyl-(R)-carnitine + CoA [RHEA:17177]
  4,8-dimethylnonanoyl-CoA + (R)-carnitine = O-4,8-dimethylnonanoyl-(R)-carnitine + CoA [RHEA:44860]
